Xylan degradation in Pseudovirgaria hyperparasitica

Class: Glycan degradation. Proteins placed by automatic annotation (unreviewed entries).

Other members. Genes: EJ05DRAFT_441853 (A0A6A6VZU6), EJ05DRAFT_465738 (A0A6A6W4U5), EJ05DRAFT_509361 (A0A6A6W9V4), EJ05DRAFT_439080 (A0A6A6WA43)
